Organism: Lactuca sativa
Source: MapMan bin assignment (PLAZA 5.0)

Elongation complex (43):
Lsat_1_v5_gn_0_26780, Lsat_1_v5_gn_0_26880, Lsat_1_v5_gn_0_37440, Lsat_1_v5_gn_1_18820, Lsat_1_v5_gn_2_107941, Lsat_1_v5_gn_2_116020, Lsat_1_v5_gn_2_116340, Lsat_1_v5_gn_2_116461, Lsat_1_v5_gn_2_119361, Lsat_1_v5_gn_2_129900, Lsat_1_v5_gn_2_40580, Lsat_1_v5_gn_2_70580, Lsat_1_v5_gn_3_123820, Lsat_1_v5_gn_3_29081, Lsat_1_v5_gn_3_59281, Lsat_1_v5_gn_3_79841, Lsat_1_v5_gn_3_93201, Lsat_1_v5_gn_4_121041, Lsat_1_v5_gn_4_175741, Lsat_1_v5_gn_4_17680, Lsat_1_v5_gn_4_17720, Lsat_1_v5_gn_4_2460, Lsat_1_v5_gn_4_2480, Lsat_1_v5_gn_5_109420, Lsat_1_v5_gn_5_118821,
Lsat_1_v5_gn_5_167261, Lsat_1_v5_gn_5_184880, Lsat_1_v5_gn_5_186860, Lsat_1_v5_gn_5_186980, Lsat_1_v5_gn_5_187060, Lsat_1_v5_gn_5_67800, Lsat_1_v5_gn_5_79280, Lsat_1_v5_gn_6_101321, Lsat_1_v5_gn_6_11200, Lsat_1_v5_gn_6_21720, Lsat_1_v5_gn_6_21780, Lsat_1_v5_gn_7_720, Lsat_1_v5_gn_8_39420, Lsat_1_v5_gn_8_70361, Lsat_1_v5_gn_8_94340, Lsat_1_v5_gn_8_94400, Lsat_1_v5_gn_9_108501, Lsat_1_v5_gn_9_21641

Very long chain elongation (7):
Lsat_1_v5_gn_2_47140, Lsat_1_v5_gn_1_73400, Lsat_1_v5_gn_1_73320, Lsat_1_v5_gn_1_70500, Lsat_1_v5_gn_2_47181, Lsat_1_v5_gn_2_47300, Lsat_1_v5_gn_6_106421

MapMan bin: Lipid metabolism > fatty acid biosynthesis > endoplasmic reticulum-localized fatty acid elongase (FAE) system
Identifier: 5.1.6
Parent bin: Lipid metabolism > fatty acid biosynthesis
Child terms with annotated genes: Lipid metabolism > fatty acid biosynthesis > endoplasmic reticulum-localized fatty acid elongase (FAE) system > fatty acid elongation complex (43); Lipid metabolism > fatty acid biosynthesis > endoplasmic reticulum-localized fatty acid elongase (FAE) system > very long chain fatty acid elongation (7)
